Complex: Predicted complex ASL-C11orf58-EGLN3-IMPACT and others
Organism: Homo sapiens
Complex Portal accession: CPX-12158

Components:
- C11orf58 (Small acidic protein, UniProt O00193)
- ASL (Argininosuccinate lyase, UniProt P04424)
- TMEM69 (Transmembrane protein 69, UniProt Q5SWH9)
- EGLN3 (Prolyl hydroxylase EGLN3, UniProt Q9H6Z9)
- LANCL2 (LanC-like protein 2, UniProt Q9NS86)
- IMPACT (Protein IMPACT, UniProt Q9P2X3)

hu.MAP: huMAP3_05500.1
Evidence: machine learning method evidence used in automatic assertion (ECO:0008004)